Organism: Zobellia amurskyensis. Proteins placed by automatic annotation (unreviewed entries).

Sub-pathway: D-alanine from L-alanine
Step 1 of 1: alanine racemase (EC 5.1.1.1). Genes: alr (D9O36_08010, A0A7X3D1M7)
  L-alanine = D-alanine [RHEA:20249]

Pathway: D-alanine biosynthesis (amino-acid biosynthesis) in Zobellia amurskyensis.
